Proteasome - Cenarchaeum symbiosum
KEGG pathway csy03050
Organism: Cenarchaeum symbiosum (Prokaryotes > Archaea > Nitrososphaerota > Cenarchaeum)
Derived from the reference map by orthology, which does not show that the pathway is active here.
Class: Genetic Information Processing > Folding, sorting and degradation

Genes:
* CENSYa_0991: 20S proteasome, alpha and beta subunit [K03432; EC 3.4.25.1]
* CENSYa_0175: 20S proteasome, alpha and beta subunit [K03432; EC 3.4.25.1]
* CENSYa_1546: 20S proteasome, alpha and beta subunit [K03433; EC 3.4.25.1]
* CENSYa_0261: 20S proteasome, alpha and beta subunit [K03433; EC 3.4.25.1]
